Lachancea_thermotolerans (Yeast-Species-GEMs, models): Vitamin B6 metabolism
Organism: Lachancea thermotolerans
8 reactions and 4 genes.

- 4-(phosphonooxy)-L-threonine + H2O → 4-hydroxy-L-threonine + phosphate in the cytoplasm. 4-hydroxy-L-threonine synthase (EC 4.2.3.1), encoded by THR4.
- 3-phospho-hydroxypyruvate + L-glutamate → 2-oxoglutarate + 3-phospho-serine in the cytoplasm. phosphoserine transaminase (EC 2.6.1.52), encoded by SER1.
- H2O + oxygen + pyridoxamine 5'-phosphate → ammonium + hydrogen peroxide + pyridoxal 5'-phosphate in the cytoplasm. pyridoxamine 5'-phosphate oxidase (EC 1.4.3.5), encoded by PDX3.
- oxygen + pyridoxine 5'-phosphate ⇌ hydrogen peroxide + pyridoxal 5'-phosphate in the cytoplasm. pyridoxine 5'-phosphate oxidase (EC 1.4.3.5), encoded by PDX3.
- oxygen + pyridoxine → hydrogen peroxide + pyridoxal in the cytoplasm. pyridoxine oxidase (EC 1.4.3.5), encoded by PDX3.
- ammonium + 2 H2O + 0.5 oxygen + pyridoxal → 2 hydrogen peroxide + pyridoxamine in the cytoplasm. pyridoxal oxidase (EC 1.4.3.5), encoded by PDX3.
- H2O + O-phospho-L-homoserine → L-threonine + phosphate in the cytoplasm. threonine synthase (EC 4.2.3.1), encoded by THR4.
- ATP + pyridoxine → ADP + H+ + pyridoxine 5'-phosphate in the cytoplasm. pyridoxine kinase (EC 2.7.1.35), encoded by BUD16.

Genes: THR4, SER1, PDX3, BUD16